DNA replication in Ammonifex degensii KC4

Class: Genetic information processing. Proteins placed by automatic annotation (unreviewed entries).

Member: ribonucleoside-diphosphate reductase (EC 1.17.4.1). Genes: Adeg_0442 (C9RBG7)
  a 2'-deoxyribonucleoside 5'-diphosphate + [thioredoxin]-disulfide + H2O = a ribonucleoside 5'-diphosphate + [thioredoxin]-dithiol [RHEA:23252]
